Trans-sulfuration, one-carbon metabolism and related pathways
Canis familiaris pathway, WikiPathways WP2525
This pathway was inferred from Homo sapiens pathway WP2525.gpml (WP2525_r137431) with a 100.0% conversion rate.
Classified as: classic metabolic pathway; folate mediated one-carbon metabolic pathway; folate metabolic pathway

This pathway shows the (one) carbon metabolism over grey and related pathways around it.

The one carbon donor pathway (WP2190) has been added to this one (additional conversions are coloured green for clarity of the origin); as well as WP3940 (overlapping content in bold), which was based on KEGG and inferred from Mus musculus pathway WP1770_96326 with a 100.0% conversion rate.

Proteins on this pathway have targeted assays available via the CPTAC Assay Portal.

Steps of the pathway (the order is not curated; it follows the arrows of the diagram):
1. 3P-Glycerate leads to 3P-Hydroxypyruvate (catalysed by PHGDH (LOC119863976))
2. 3P-Hydroxypyruvate leads to Phosphoserine (catalysed by PSAT1)
3. Phosphoserine leads to L-Serine (catalysed by PSPH)
4. L-Serine leads to Glycine (catalysed by (SHMT1, SHMT2, AMT))
5. Glycine leads to Sarcosine
6. Sarcosine leads to Glycine (with SARDH)
7. dUMP -- dTMP (promoted by TYMS)
8. Ornithine leads to Putrescine (dashed line)
9. Putrescine leads to Spermidine (also taking part, side not shown in the drawing: Decarboxylated SAM)
10. Spermidine leads to Spermine (also taking part, side not shown in the drawing: Decarboxylated SAM)
11. Ethanolamine leads to O-Phosphoethanolamine (with (ETNK2, ETNK1))
12. O-Phosphoethanolamine leads to CDP-Ethanolamine (with PCYT2)
13. CDP-Ethanolamine leads to Phosphatidylethanolamine (with CEPT1)
14. Phosphatidylethanolamine leads to Phosphatidylcholines (dashed line)
15. Phosphatidylcholines leads to Choline (with PLD1)
16. Choline leads to Acetylcholine
17. Choline leads to Betaine aldehyde (catalysed by CHDH)
18. Choline leads to Phosphocholine (with (CHKB, CHKA))
19. Betaine aldehyde leads to Betaine (catalysed by ALDH7A1; PMID 38260464)
20. Betaine leads to Dimethylglycine (catalysed by (BHMT2, BHMT))
21. Dimethylglycine leads to Sarcosine (catalysed by DMGDH)
22. Phosphocholine leads to CDP-choline (with (PCYT1A, PCYT1B))
23. CDP-choline leads to Phosphatidylcholines (with CHPT1)
24. Folic acid leads to 10-formyldihydrofolate
25. 10-formyldihydrofolate leads to Tetrahydrofolic acid (catalysed by DHFR2)
26. Tetrahydrofolic acid leads to 5,10-Methenyltetrahydrofolic acid (catalysed by (MTR, BHMT), (SHMT1, SHMT2, AMT))
27. 5,10-Methenyltetrahydrofolic acid leads to 10-formyldihydrofolate (catalysed by TYMS)
28. 5,10-Methenyltetrahydrofolic acid leads to 5-Methyltetrahydrofolic acid (catalysed by MTHFR)
29. 5-Methyltetrahydrofolic acid leads to Tetrahydrofolic acid (with MTR)
30. Choline -- Choline (catalysed by SLC25A48; PMID 38260464)
31. 5-oxoproline leads to Glutamate
32. GCLM leads to GCLC
33. Glycine is converted to Glutathione (catalysed by GSS)
34. H2O2 leads to H2O (with (GPX5, GPX7, GPX6, GPX4, GPX2, GPX1, GPX3))
35. NADPH leads to NADP
36. 10-Formyl-THF leads to THF (catalysed by (MTHFD1L, MTHFD1))
37. THF leads to Dihydrofolate (catalysed by TYMS)
38. THF + L-Serine leads to 5,10-Methylene-THF + Glycine
39. Dihydrofolate leads to 5,10-Methylene-THF (catalysed by (DHFR, DHFRL1))
40. 5,10-Methylene-THF leads to 5,10-Methenyl-THF (catalysed by (MTHFD1, MTHFD2, MTHFD2L))
41. 5,10-Methenyl-THF leads to 10-Formyl-THF (catalysed by (MTHFD2, MTHFD2L, MTHFD1L))
42. L-Methionine is converted to Decarboxylated SAM
43. L-Methionine leads to S-Adenosylmethionine (catalysed by (MAT2A, MAT1A, MAT2B))
44. S-Adenosylmethionine is converted to S-Adenosylhomocysteine (catalysed by PEMT, (DNMT3A, DNM1, DNMT3B, DNMT3L), GNMT)
45. S-Adenosylhomocysteine leads to Homocysteine (catalysed by (AHCYL1, AHCY, AHCYL2))
46. Homocysteine leads to L-Methionine
47. Homocysteine + L-Serine leads to L-Cystathionine (catalysed by CBS, CBSL)
48. L-Cystathionine leads to Homocysteine
49. L-Cystathionine is converted to 2-oxobutanoate (catalysed by CTH)
50. L-Cystathionine leads to L-Cysteine (catalysed by CTH)
51. 2-oxobutanoate is converted to (S)-2-Aminobutanoate (catalysed by (BCAT1, BCAT2))
52. (S)-2-Aminobutanoate is converted to gamma-L-Glutamyl-L-2-aminobutyrate (catalysed by (GCLC, GCLM))
53. (S)-2-Aminobutanoate leads to 2-oxobutanoate (with AGXT2)
54. gamma-L-Glutamyl-L-2-aminobutyrate leads to Ophthalmate (with GSS)
55. L-Cysteine leads to L-Cystathionine
56. L-Cysteine leads to 3-Sulfinoalanine (with CDO1)
57. L-Cysteine is converted to Glutathione (catalysed by (GCLC, GCLM, GSS))
58. L-Cysteine leads to Cysteine sulphinate (dashed line)
59. L-Cysteine + Glutamate leads to gamma-Glutamylcysteine (with GCLC)
60. 3-Sulfinoalanine leads to Hypotaurine (with CSAD, (GAD1, GAD2))
61. Hypotaurine leads to Taurine
62. Taurine leads to Taurochenodesoxycholic acid (with BAAT)
63. Taurine leads to Taurocholic acid (with BAAT)
64. Taurochenodesoxycholic acid leads to [Bile acid biosynthesis]
65. Taurocholic acid leads to [Bile acid biosynthesis]
66. Cysteine sulphinate leads to Hypotaurine (dashed line)
67. gamma-Glutamylcysteine + Glycine leads to Glutathione (GSH) (with GSS)
68. Glutathione (GSH) leads to Glutathione disulfide (GSSG)
69. Glutathione disulfide (GSSG) leads to Glutathione (GSH) (with GSR)

Also drawn, without a connecting line: (SOD1, SOD3, SOD2); Total Phospholipids

Gene products (69): LOC119863976, PSAT1, PSPH, TYMS, DHFR, DHFRL1, MTHFD1, MTHFD2, MTHFD2L, MTHFD1L, MTR, BHMT, CBS, GSS, GCLC, GCLM, ETNK2, GPX5, SOD1, CSAD, CHPT1, DHFR2, PCYT1A, MAT2A, GSR, PCYT1B, ETNK1, CEPT1, SOD3, MAT1A, GPX7, CTH, CHDH, DNMT3A, BHMT2, MTHFR, DNM1, PLD1, SOD2, GPX6, CHKB, GAD1, CDO1, GAD2, GNMT, SHMT1, PCYT2, SARDH, GPX4, GPX2, GPX1, GPX3, AHCYL1, DMGDH, BAAT, SHMT2, CHKA, PEMT, BCAT1, AGXT2, BCAT2, AMT, MAT2B, DNMT3B, DNMT3L, AHCY, AHCYL2, ALDH7A1, SLC25A48

Small molecules: 3P-Glycerate (KEGG Compound C00597), 3P-Hydroxypyruvate (KEGG Compound C03232), Phosphoserine (KEGG Compound C01005), THF (KEGG Compound C00101), dUMP (KEGG Compound C00365), 5,10-Methenyl-THF (KEGG Compound C00445), 10-Formyl-THF (KEGG Compound C00234), 5,10-Methylene-THF (KEGG Compound C00143), Dihydrofolate (KEGG Compound C00415), dTMP (KEGG Compound C00364), Putrescine (HMDB0001414), Decarboxylated SAM (PubChem-compound 25203490), Cysteine sulphinate (PubChem-compound 6409687), Ornithine (HMDB0000214), Spermine (HMDB0001256), Spermidine (HMDB0001257), S-Adenosylhomocysteine (KEGG Compound C00021), Total Phospholipids (CHEBI:16247), L-Methionine (HMDB0000696), 3-Sulfinoalanine (KEGG Compound C00606), L-Cysteine (KEGG Compound C00097), NADP (KEGG Compound C00006), Hypotaurine (KEGG Compound C00519), Glutathione (GSH) (KEGG Compound C00051), Tetrahydrofolic acid (KEGG Compound C00101), Phosphocholine (CHEBI:18132), Ethanolamine (KEGG Compound C00189), Taurocholic acid (KEGG Compound C05122), Glutathione disulfide (GSSG) (KEGG Compound C00127), 5,10-Methenyltetrahydrofolic acid (KEGG Compound C00445), Taurochenodesoxycholic acid (KEGG Compound C05465), Glutamate (KEGG Compound C00217), CDP-choline (KEGG Compound C00307), O-Phosphoethanolamine (KEGG Compound C00346), Phosphatidylethanolamine (KEGG Compound C00350), Dimethylglycine (KEGG Compound C01026), Betaine (KEGG Compound C00719), Phosphatidylcholines (CAS 8002-43-5), L-Serine (KEGG Compound C00065), Taurine (KEGG Compound C00245), NADPH (KEGG Compound C00005), Sarcosine (KEGG Compound C00213), CDP-Ethanolamine (KEGG Compound C00570), 10-formyldihydrofolate (HMDB0006485), 5-oxoproline (KEGG Compound C01879), 5-Methyltetrahydrofolic acid (KEGG Compound C00440), L-Cystathionine (KEGG Compound C02291), Folic acid (KEGG Compound C00504), S-Adenosylmethionine (KEGG Compound C00019), Homocysteine (KEGG Compound C05330), Glycine (KEGG Compound C00037), Choline (KEGG Compound C00114), gamma-Glutamylcysteine (KEGG Compound C00669), 2-oxobutanoate (CHEBI:16763), (S)-2-Aminobutanoate (CHEBI:35619), gamma-L-Glutamyl-L-2-aminobutyrate (PubChem-compound 7014903), Ophthalmate (PubChem-compound 7018721), Acetylcholine (HMDB0000895), Glutathione (KEGG Compound C00051), Betaine aldehyde (ChEBI 15710)

Linked pathways: Bile acid biosynthesis
Diagram labels: Oxidative stress enzymes
References:
- Ducker GS et al. (2017) One-Carbon Metabolism in Health and Disease. Cell Metab. PMID 27641100
- Verkerke ARP et al. (2024) Mitochondrial choline import regulates purine nucleotide pools via SLC25A48. bioRxiv. PMID 38260464